X-Linked Intellectual Developmental Disorder 110
Mus musculus, Rat Genome Database disease ontology annotations

A disease characterized by moderately to severely impaired intellectual development. Caused by a hemizygous mutation in the FGF13 gene on chromosome Xq26.

Identifier: DOID:9005113
Synonyms: XLID110
Parent terms: is a syndromic X-linked intellectual disability
Evidence codes: ISO sequence orthology

Genes annotated directly (1):
- Fgf13 (fibroblast growth factor 13): ISO from OMIM; ISO from ClinVar PMID:34184986
